Pathway: Linoleic acid metabolism - Scophthalmus maximus (turbot)
KEGG pathway smau00591
Organism: Scophthalmus maximus (turbot) (Eukaryotes > Animals > Fishes > other Teleostei)
The steps and any description are KEGG's general ones. This genome's genes are matched to them by orthology.
Class: Metabolism > Lipid metabolism

Reactions:
* Phosphatidylcholine => Linoleate. Phosphatidylcholine + H2O <=> 1-Acyl-sn-glycero-3-phosphocholine + Linoleate (R07064, EC 3.1.1.4). Catalysed by secretory phospholipase A2: pla2g12b (118283379), 118284976, 118284977, 118285311, pla2g10 (118288361), proca1 (118299633), pla2g12a (118311854), 118313269, 118313685, 118314342, pla2g3 (118316216), 124849744, 124849907; phospholipase B1, membrane-associated: 118285785, plb1 (118286470), 118290136, si:dkey-177p2.18 (118290236); cytosolic phospholipase A2: 118289297, pla2g4ab (118318242); calcium-independent phospholipase A2: pla2g6 (118312534); HRAS-like suppressor 3: 118286601, plaat1l (118309705), 118319602.
* Linoleate => 9(10)-EpOME. Linoleate + Oxygen + NADPH + H+ <=> 9(10)-EpOME + NADP+ + H2O (R07055, EC 1.14.14.1). Catalysed by cytochrome P450 family 3 subfamily A: 118283391, 118283392, 118311907, 118317276, 118317408.
* Linoleate => 12(13)-EpOME. Linoleate + Oxygen + NADPH + H+ <=> 12(13)-EpOME + NADP+ + H2O (R07056, EC 1.14.14.1). Catalysed by cytochrome P450 family 3 subfamily A: 118283391, 118283392, 118311907, 118317276, 118317408.
